# Protein modification > glycosylation > N-linked glycosylation > oligosaccharyl transferase (OST) complex > component OST2

Organism: Cucumis sativus L.
Source: MapMan bin assignment (PLAZA 5.0)

Genes assigned to this bin (1):
- CsaV3_3G001340

Identifier: 18.1.1.5.2
Parent bin: Protein modification > glycosylation > N-linked glycosylation > oligosaccharyl transferase (OST) complex
